Target: Smchd1
Organism: Rattus norvegicus (translated from human by orthology)
Identifier: D4AAG8

Regulation collected from pathway and interaction resources:
- A0A0G2JSI8 regulates transcription of Smchd1 [HTRIdb; PMID 20610535]
- Foxp3 regulates transcription of Smchd1 [HTRIdb; PMID 20554955]
- Binding partners, no direction known: Lrif1 [HINT, IntAct; PMID 23542155, 26496610]